Pantothenate and CoA biosynthesis in Flavobacterium frigidarium
Subsystem of Flavobacterium_frigidarium_A4_bc51__testmultiplegenomes.RAST.fbamodel (TheMEMOLab/SalmonMicrobialGenomeAtlas_SMGA), a genome-scale metabolic model of Flavobacterium frigidarium. It holds 14 reactions and 9 genes.
The model file names no subsystems; reactions are grouped by the subsystem or pathway that their identifiers have in BiGG, VMH, KEGG or MetaCyc, so a group may be only a fragment of its pathway.

1. ATP:pantothenate 4'-phosphotransferase, EC 2.7.1.33
   ATP + PAN => ADP + H+ + 4-phosphopantothenate  (cytosol_0)
   Genes: Flavobacterium_frigidarium_A4_bc51__testmultiplegenomes.RAST.CDS.1984

2. 4 Phosphopantothenate L cysteine ligase, EC 6.3.2.5
   CTP + L-Cysteine + 4-phosphopantothenate => PPi + CMP + 2 H+ + (R)-4'-Phosphopantothenoyl-L-cysteine  (cytosol_0)
   Genes: Flavobacterium_frigidarium_A4_bc51__testmultiplegenomes.RAST.CDS.215

3. N-[(R)-4'-Phosphopantothenoyl]-L-cysteine carboxy-lyase, EC 4.1.1.36
   H+ + (R)-4'-Phosphopantothenoyl-L-cysteine => CO2 + Phosphopantetheine  (cytosol_0)
   Genes: Flavobacterium_frigidarium_A4_bc51__testmultiplegenomes.RAST.CDS.215

4. ATP:pantetheine-4'-phosphate adenylyltransferase, EC 2.7.7.3
   ATP + Phosphopantetheine => PPi + Dephospho-CoA  (cytosol_0)
   Genes: Flavobacterium_frigidarium_A4_bc51__testmultiplegenomes.RAST.CDS.1066

5. ATP:dephospho-CoA 3'-phosphotransferase, EC 2.7.1.24
   ATP + Dephospho-CoA => ADP + CoA + H+  (cytosol_0)
   Genes: Flavobacterium_frigidarium_A4_bc51__testmultiplegenomes.RAST.CDS.223

6. 4 Phosphopantothenate L cysteine ligase, EC 6.3.2.5, 6.3.2.51
   ATP + L-Cysteine + 4-phosphopantothenate => PPi + AMP + 2 H+ + (R)-4'-Phosphopantothenoyl-L-cysteine  (cytosol_0)
   Genes: Flavobacterium_frigidarium_A4_bc51__testmultiplegenomes.RAST.CDS.215

7. ATP:pantothenate 4'-phosphotransferase, EC 2.7.1.33
   ATP + N-Pantothenoylcysteine => ADP + H+ + (R)-4'-Phosphopantothenoyl-L-cysteine  (cytosol_0)
   Genes: Flavobacterium_frigidarium_A4_bc51__testmultiplegenomes.RAST.CDS.1984

8. Pantoate NADP plus 2 oxidoreductase, EC 1.1.1.169
   NADP + Pantoate <=> NADPH + H+ + 2-Dehydropantoate  (cytosol_0)
   Genes: Flavobacterium_frigidarium_A4_bc51__testmultiplegenomes.RAST.CDS.585

9. 5 10 Methylenetetrahydrofolate 3 methyl 2 oxobutanoate hydroxymethyltransferase, EC 2.1.2.11
   H2O + 3-Methyl-2-oxobutanoate + 5-10-Methylenetetrahydrofolate <=> Tetrahydrofolate + 2-Dehydropantoate  (cytosol_0)
   Genes: Flavobacterium_frigidarium_A4_bc51__testmultiplegenomes.RAST.CDS.1229

10. ATP:pantothenate 4'-phosphotransferase, EC 2.7.1.33, 2.7.1.34
   ATP + Pantetheine => ADP + H+ + Phosphopantetheine  (cytosol_0)
   Genes: Flavobacterium_frigidarium_A4_bc51__testmultiplegenomes.RAST.CDS.1984

11. 2,3-Dihydroxy-3-methylbutanoate:NADP+ oxidoreductase (isomerizing), EC 1.1.1.86
   NADPH + H+ + ALCTT <=> NADP + 2,3-Dihydroxy-isovalerate  (cytosol_0)
   Genes: Flavobacterium_frigidarium_A4_bc51__testmultiplegenomes.RAST.CDS.592

12. 2,3-Dihydroxy-3-methylbutanoate hydro-lyase, EC 4.2.1.9
   2,3-Dihydroxy-isovalerate => H2O + 3-Methyl-2-oxobutanoate  (cytosol_0)
   Genes: Flavobacterium_frigidarium_A4_bc51__testmultiplegenomes.RAST.CDS.589

13. [Acyl-carrier-protein] 4'-pantetheine-phosphohydrolase, EC 3.1.4.14
   H2O + ACP => 2 H+ + Phosphopantetheine + apo-ACP  (cytosol_0)
   Genes: Flavobacterium_frigidarium_A4_bc51__testmultiplegenomes.RAST.CDS.786

14. CoA:apo-[acyl-carrier-protein] pantetheinephosphotransferase, EC 2.7.8.-, 2.7.8.7
   apo-ACP + CoA => Adenosine 3-5-bisphosphate + ACP  (cytosol_0)
   Genes: unknown gene